LPS core biosynthesis in Alistipes shahii WAL 8301

Class: Bacterial outer membrane biogenesis. Proteins placed by automatic annotation (unreviewed entries).

Member: lipid IVA 3-deoxy-D-manno-octulosonic acid transferase (EC 2.4.99.12). Genes: AL1_13050 (D4ILG1)
  lipid IVA (E. coli) + CMP-3-deoxy-beta-D-manno-octulosonate = alpha-Kdo-(2->6)-lipid IVA (E. coli) + CMP + H(+) [RHEA:28066]
